Lactucaxanthin biosynthesis

Organism: Ananas comosus
Source: Plant Reactome R-ACO-1119492; GO: xanthophyll biosynthetic process (GO:0016123)

Inferred computationally, by protein orthology, from the curated rice pathway; names of forms and residue numbers follow that pathway's proteins.

Part of: Secondary metabolism

Steps in order:

(1) epsilon-ring hydroxylase
Equation: epsilon-carotene + O2 + hydrogen donor -> epsilon,epsilon-carotene-3-diol + H2O + hydrogen acceptor
Takes place in: cytosol
Catalysed by: Aco011766.1.path1
Next: step 2

(2) epsilon-ring hydroxylase
Equation: epsilon,epsilon-carotene-3-diol + O2 + hydrogen donor -> lactucaxanthin + H2O + hydrogen acceptor
Takes place in: cytosol
Catalysed by: Aco011766.1.path1

Genes (1): Aco011766.1.path1